Other types of O-glycan biosynthesis - Sus scrofa (pig)
KEGG pathway ssc00514
Organism: Sus scrofa (pig) (Eukaryotes > Animals > Mammals > Artiodactyla)
Projected from a reference pathway through KEGG orthologs, so not all of it need apply to this organism.
Class: Metabolism > Glycan biosynthesis and metabolism

O-linked glycosylation is the attachment of monosaccharides to the hydroxyl groups of amino acids, mostly serine and threonine, and is found in eukaryotes, archaea and bacteria. O-glycans exhibit diverse types of modifications where the innermost monosaccharide is N-acetylgalactosamine (map00512), mannose in mammals (map00515), and others (this map) including N-acetylglucosamine, fucose, glucose, galactose, mannose in yeast and arabinose in plants.

Reactions:
  UDP-alpha-D-galactose + Procollagen 5-hydroxy-L-lysine <=> UDP + 5-(D-Galactosyloxy)-L-lysine-procollagen (R03380, EC 2.4.1.50). Catalysed by collagen beta-1,O-galactosyltransferase: COLGALT1 (100517457), COLGALT2 (100624924); lysyl hydroxylase/galactosyltransferase/glucosyltransferase: PLOD3 (100624420).
  UDP-glucose + 5-(D-Galactosyloxy)-L-lysine-procollagen <=> UDP + 1,2-D-Glucosyl-5-D-(galactosyloxy)-L-lysine-procollagen (R04491, EC 2.4.1.66). Catalysed by lysyl hydroxylase/galactosyltransferase/glucosyltransferase: PLOD3.
  UDP-N-acetyl-D-galactosamine + [Protein]-L-serine <=> UDP + Tn antigen (R05907, EC 2.4.1.41). Catalysed by polypeptide N-acetylgalactosaminyltransferase: GALNT2 (100153028), GALNT9 (100156842), GALNT15 (100157572), GALNT7 (100158205), GALNT10 (100511419), GALNT12 (100512452), GALNT16 (100513992), GALNT17 (100514952), GALNT11 (100515515), GALNT3 (100515629), GALNTL5 (100515695), GALNTL6 (100518755), GALNT18 (100519410), GALNT13 (100520278), GALNT6 (100520836), GALNT8 (100522491), GALNT4 (100621801), GALNT5 (100627600), GALNT14 (100738063), GALNT1 (100738545).
  UDP-D-galactose + Tn antigen <=> UDP + Thomsen-Friedenreich antigen (R05908, EC 2.4.1.122). Catalysed by glycoprotein-N-acetylgalactosamine 3-beta-galactosyltransferase: C1GALT1 (100525767); C1GALT1-specific chaperone 1: C1GALT1C1 (100511613), 100622121.
  Dolichyl phosphate D-mannose + [Protein]-L-serine <=> Dolichyl phosphate + G13027 (R07620, EC 2.4.1.109). Catalysed by dolichyl-phosphate-mannose-protein mannosyltransferase: POMT2 (100155173), POMT1 (100525803).
  UDP-D-xylose + G13051 <=> UDP + G03532 (R09290, EC 2.4.2.42). Catalysed by UDP-D-xylose:beta-D-glucoside alpha-1,3-D-xylosyltransferase: GXYLT2 (100511227), GXYLT1 (110260763).
  GDP-L-fucose + [Protein]-L-serine <=> GDP + G13052 (R09295, EC 2.4.1.221). Catalysed by peptide-O-fucosyltransferase: POFUT2 (100738385), POFUT1 (397627).
  UDP-N-acetyl-D-glucosamine + G13052 <=> UDP + G13053 (R09296, EC 2.4.1.222). Catalysed by fringe: LFNG (100524978), MFNG (102161832), RFNG (110255925).
  CMP-N-acetylneuraminate + G13054 <=> CMP + G05914 (R09297, EC 2.4.3.6). Catalysed by N-acetyllactosaminide alpha-2,3-sialyltransferase (sialyltransferase 6): ST3GAL3 (396619).
  CMP-N-acetylneuraminate + G13054 <=> CMP + G10982 (R09298, EC 2.4.3.1). Catalysed by beta-galactoside alpha-2,6-sialyltransferase (sialyltransferase 1): ST6GAL1 (100302026); beta-galactoside alpha-2,6-sialyltransferase (sialyltransferase 2): ST6GAL2 (100512775).
  UDP-D-galactose + G13053 <=> UDP + G13054 (R09299, EC 2.4.1.-). Catalysed by beta-1,4-galactosyltransferase 1: B4GALT1 (100511655); beta-1,4-galactosyltransferase 2: B4GALT2 (100736821); beta-1,4-galactosyltransferase 3: B4GALT3 (100154856), 100514465.
  UDP-N-acetyl-D-glucosamine + [Protein]-L-serine <=> UDP + G12573 (R09304, EC 2.4.1.255). Catalysed by protein O-GlcNAc transferase: OGT (664652); EGF domain-specific O-GlcNAc transferase: EOGT (100155485).
  UDP-D-glucose + [Protein]-L-serine <=> UDP + G13051 (R09315, EC 2.4.1.376). Catalysed by EGF-domain serine glucosyl/xylosyltransferase: POGLUT1 (100525611).
  UDP-D-glucose + G13052 <=> UDP + G10981 (R09316, EC 2.4.1.-). Catalysed by UDP-glucose:O-linked fucose beta-1,3-glucosyltransferase: B3GLCT (100517236).
  UDP-D-xylose + G03532 <=> UDP + G10913 (R12637, EC 2.4.2.62). Catalysed by xylosyl alpha-1,3-xylosyltransferase: XXYLT1 (110256394).

Other genes on the map:
  POFUT3 (100625870): alpha-(1,3)-fucosyltransferase 10 isoform X1 [K09669; EC 2.4.1.221]
  POFUT4 (100157040): alpha-(1,3)-fucosyltransferase 11 [K11257; EC 2.4.1.221]
